# Protein biosynthesis > ribosome biogenesis > rRNA biosynthesis > rRNA transcription

Organism: Arabidopsis thaliana
Source: MapMan bin assignment (PLAZA 5.0)

Protein biosynthesis > ribosome biogenesis > rRNA biosynthesis > rRNA transcription > rDNA chromatin transcription factor (NCL) (2):
NUC-L1, NUC-L2

Protein biosynthesis > ribosome biogenesis > rRNA biosynthesis > rRNA transcription > rDNA transcriptional regulator (NOF1) (1):
NOF1

Protein biosynthesis > ribosome biogenesis > rRNA biosynthesis > rRNA transcription > rDNA transcriptional regulator (MAS2) (1):
- AT4G02720 (Ras-induced vulval development antagonist protein)

Identifier: 17.1.1.1
Parent bin: Protein biosynthesis > ribosome biogenesis > rRNA biosynthesis
Child terms with annotated genes: Protein biosynthesis > ribosome biogenesis > rRNA biosynthesis > rRNA transcription > rDNA chromatin transcription factor (NCL) (2); Protein biosynthesis > ribosome biogenesis > rRNA biosynthesis > rRNA transcription > rDNA transcriptional regulator (NOF1) (1); Protein biosynthesis > ribosome biogenesis > rRNA biosynthesis > rRNA transcription > rDNA transcriptional regulator (MAS2) (1)
